Glutamine biosynthesis in Candidatus Filomicrobium marinum strain Y

Genome GCF_000981545.1 (Alphaproteobacteria); 6 of 6 orthologous groups present.

- GdhA, Glutamate dehydrogenase (COG0334; EC 1.4.1.2;EC 1.4.1.4): YBN1229_RS01895 (WP_046476096.1, 421 aa), YBN1229_RS02545 (WP_046476392.1, 468 aa)
  L-glutamate + NAD(+) + H2O = 2-oxoglutarate + NH4(+) + NADH + H(+); L-glutamate + NADP(+) + H2O = 2-oxoglutarate + NH4(+) + NADPH + H(+)
- GlnA, Glutamine synthetase (COG0174; EC 6.3.1.2): YBN1229_RS05320 (WP_046480007.1, 431 aa), YBN1229_RS13015 (WP_046478894.1, 469 aa)
  L-glutamate + NH4(+) + ATP = L-glutamine + ADP + phosphate + H(+)
- GltB1, Glutamate synthase domain 1 (COG0067; EC 1.4.1.13): YBN1229_RS05305 (WP_046477280.1, 299 aa), YBN1229_RS10545 (WP_046478278.1, 1575 aa)
  2 L-glutamate + NADP(+) = L-glutamine + 2-oxoglutarate + NADPH + H(+)
- GltB2, Glutamate synthase domain 2 (COG0069; EC 1.4.1.13): YBN1229_RS05270 (WP_046477273.1, 543 aa), YBN1229_RS05315 (WP_046477281.1, 444 aa), YBN1229_RS10545 (WP_046478278.1, 1575 aa)
  2 L-glutamate + NADP(+) = L-glutamine + 2-oxoglutarate + NADPH + H(+)
- GltB3, Glutamate synthase domain 3 (COG0070; EC 1.4.1.13): YBN1229_RS05310 (WP_082101028.1, 247 aa), YBN1229_RS10545 (WP_046478278.1, 1575 aa)
  2 L-glutamate + NADP(+) = L-glutamine + 2-oxoglutarate + NADPH + H(+)
- GltD, NADPH-dependent glutamate synthase small chain (COG0493; EC 1.4.1.13): YBN1229_RS10540 (WP_046478277.1, 479 aa)
  2 L-glutamate + NADP(+) = L-glutamine + 2-oxoglutarate + NADPH + H(+)
